# Protein modification > phosphorylation > CMGC protein kinase superfamily > protein kinase (RCK)

Organism: Trochodendron aralioides
Source: MapMan bin assignment (PLAZA 5.0)

Genes assigned to this bin (2):
- TAR629G2786
- TAR636G3692

Identifier: 18.4.3.7
Parent bin: Protein modification > phosphorylation > CMGC protein kinase superfamily
